Organism: Leptospira santarosai str. MOR084. Proteins placed by automatic annotation (unreviewed entries).

Sub-pathway: S-adenosyl-L-methionine from L-methionine
Step 1 of 1: methionine adenosyltransferase (EC 2.5.1.6). Genes: metK (LEP1GSC179_1243, A0A0E2BV73)
  L-methionine + ATP + H2O = S-adenosyl-L-methionine + phosphate + diphosphate [RHEA:21080]

Pathway: S-adenosyl-L-methionine biosynthesis (amino-acid biosynthesis) in Leptospira santarosai str. MOR084.
